L-isoleucine biosynthesis in Aliivibrio salmonicida LFI1238

Class: Amino-acid biosynthesis. Proteins placed by automatic annotation (unreviewed entries).

Sub-pathway: 2-oxobutanoate from L-threonine
Step 1 of 1: threonine ammonia-lyase (EC 4.3.1.19). Genes: ilvA (VSAL_I0052, B6EP02)
  L-threonine = 2-oxobutanoate + NH4(+) [RHEA:22108]

Sub-pathway: L-isoleucine from 2-oxobutanoate
Step 1 of 4: acetolactate synthase (EC 2.2.1.6). Genes: ilvH (VSAL_I2705, B6EM26), ilvI (VSAL_I2706, B6EM27)
  2 pyruvate + H(+) = (2S)-2-acetolactate + CO2 [RHEA:25249]
